Organism: Candidatus Thiodiazotropha endolucinida. Proteins placed by automatic annotation (unreviewed entries).

Other members. Genes: acuC (CODIS_01990, A0A7Z0VPX8)

Pathway: acetoin degradation (ketone degradation) in Candidatus Thiodiazotropha endolucinida.
